Nucleotide metabolism

Organism: Arachis hypogaea
Source: Plant Reactome R-AHY-5655149; GO: nucleotide metabolic process (GO:0009117)

Inferred computationally, by protein orthology, from the curated rice pathway; names of forms and residue numbers follow that pathway's proteins.

Parent pathway: Metabolism and regulation
Sub-pathways:
- PRPP biosynthesis I
- Ureide biosynthesis

Members (sub-pathways included) (25): LOC112697504, LOC112706649, LOC112707975, LOC112710281, LOC112719802, LOC112727467, LOC112727863, LOC112728051, LOC112744064, LOC112749077, LOC112750920, LOC112755729, LOC112771095, LOC112771662, LOC112776180, LOC112776535, LOC112791063, LOC112795108, arahy.Tifrunner.gnm2.ann2.Ah02g010300, arahy.Tifrunner.gnm2.ann2.Ah05g169800, arahy.Tifrunner.gnm2.ann2.Ah07g044700, arahy.Tifrunner.gnm2.ann2.Ah13g449600, arahy.Tifrunner.gnm2.ann2.Ah15g175700, arahy.Tifrunner.gnm2.ann2.Ah17g049700, arahy.Tifrunner.gnm2.ann2.Ah17g131400